L-lysine degradation via saccharopine pathway in Ureibacillus terrenus

Class: Amino-acid degradation. Proteins placed by automatic annotation (unreviewed entries).

Sub-pathway: glutaryl-CoA from L-lysine
Step 6 of 6: dihydrolipoyllysine-residue succinyltransferase (EC 2.3.1.61). Genes: odhB (FKZ59_09480, A0A540V198)
  N(6)-[(R)-dihydrolipoyl]-L-lysyl-[protein] + succinyl-CoA = N(6)-[(R)-S(8)-succinyldihydrolipoyl]-L-lysyl-[protein] + CoA [RHEA:15213]
